One subsystem of EMBL GEMs Pseudooceanicola flagellatus CGMCC 1 12644, a genome-scale metabolic model of Pseudooceanicola flagellatus CGMCC 1 12644: 3 reactions and 2 genes.
The model file names no subsystems; reactions are grouped by the subsystem or pathway that their identifiers have in BiGG, VMH, KEGG or MetaCyc, so a group may be only a fragment of its pathway.

1. Acetyl-CoA synthase (propionate), EC 6.2.1.17
   ATP + CoA + Propionate (n-C3:0) → AMP + Propanoyl-CoA + Diphosphate  (cytosol)
   Genes: WP_084354733.1

2. Propionyl-CoA carboxylase, EC 6.4.1.3
   ATP + Bicarbonate + Propanoyl-CoA → ADP + H+ + (S)-Methylmalonyl-CoA + Phosphate  (cytosol)
   Genes: WP_084352582.1

3. (S)-Methylmalonate semialdehyde:NAD+ oxidoreductase (CoA-propanoylating), EC 1.2.1.27
   CoA + NAD+ + (S)-Methylmalonate semialdehyde → CO2 + NADH + Propanoyl-CoA  (cytosol)

Genes: WP_084354733.1, WP_084352582.1

Subsystem: Propanoate metabolism